NADH repair

Organism: Brassica oleracea var. capitata
Source: Boleracea_capitataCyc enzyme list, placed on PMN pathways by enzyme name (computationally predicted pathway/genome database)

Identifier: PWY-6938
Pathway class: Generation of Precursor Metabolites and Energy
Evidence in the reference record: computational

Summary (from the reference record of this pathway):
Studies in the 1950's have shown that glyceraldehyde 3-phosphate dehydrogenase slowly catalyzes the formation of a hydrated form of NADH, called NADHX, from NADH [PMID 13174589]. The equilibrium of this hydration reaction is in favor (100/1) of the hydrated form [PMID 3061454], making the reaction virtually irreversible. In addition, NADHX can be formed spontaneously from NADH under slightly acidic conditions.

NADHX and NADPHX are inhibitors of several dehydrogenases [PMID 9851831] and it is thus important to eliminate them. This is achieved by the enzyme ATP-dependent NAD(P)H-hydrate dehydratase which has been originally described from yeast [Meinhart56]. Upon identification of the yeast enzyme it was found that homologs are found in the overwhelming majority of eukaryotes and prokaryotes. The human and yeast enzymes also accept (S)-NADPHX, with higher maximal activity [PMID 21994945].

Since both (R)-NADHX and (S)-NADHX are formed, but ATP-dependent NAD(P)H-hydrate dehydratase can only accept the S-form, the R form needs to be epimerized to the S-form before it can converted back to NADH. This is achieved by the enzyme NADHX epimerase [PMID 21994945].

While the two enzymes are encoded by two different genes in yeast and humans, in Escherichia coli a single bifunctional protein (encoded by the YjeF gene) is responsible for catalyzing both reactions. However, that protein differs from the eukaryotic proteins by using ADP rather than ATP to drive the dehydration reaction [PMID 21994945].

Steps:
1. NADH + H2O => (R)-NADHX (RXN-12754; spontaneous)
2. (R)-NADHX => (S)-NADHX (EC 5.1.99.6; RXN-12752)
   enzyme: NADHX epimerase, encoded by Bol015065
3. NADH + H2O => (S)-NADHX (RXN-12753; spontaneous)
4. ATP + (S)-NADHX => H+ + phosphate + NADH + ADP (EC 4.2.1.93; 4.2.1.93-RXN)
   enzyme: ATP-dependent NADH-hydrate dehydratase, encoded by Bol034542, Bol034536, Bol034545, Bol007134
   follows step 2

Genes (5): Bol015065, Bol034542, Bol034536, Bol034545, Bol007134
